DUMP biosynthesis in Natrinema halophilum

Class: Pyrimidine metabolism. Proteins placed by automatic annotation (unreviewed entries).

Sub-pathway: dUMP from dCTP (dUTP route)
Step 1 of 2: dCTP deaminase (EC 3.5.4.13). Genes: dcd (HYG82_06445, A0A7D5GJL3)
  dCTP + H2O + H(+) = dUTP + NH4(+) [RHEA:22680]
